Propanoate degradation in Salinicoccus sediminis

Class: Organic acid metabolism. Proteins placed by automatic annotation (unreviewed entries).

Member: aconitate hydratase (EC 4.2.1.3); 2-methylisocitrate dehydratase (EC 4.2.1.99). Genes: WN59_09760 (A0A0M2SM11), WN59_02255 (A0A0M2SSQ2)
  citrate = D-threo-isocitrate [RHEA:10336]
  (2S,3R)-3-hydroxybutane-1,2,3-tricarboxylate = 2-methyl-cis-aconitate + H2O [RHEA:17941]
Member: methylisocitrate lyase (EC 4.1.3.30). Genes: WN59_05590 (A0A0M2SLI5)
  (2S,3R)-3-hydroxybutane-1,2,3-tricarboxylate = pyruvate + succinate [RHEA:16809]
